Peroxisome - Leclercia pneumoniae
KEGG pathway lpnu04146
Organism: Leclercia pneumoniae (Prokaryotes > Bacteria > Enterobacteria > Leclercia)
Genes are placed on KEGG's reference pathway by orthology. The organism may not use every step.
Only part of this genome's gene assignments is listed here.
Class: Cellular Processes > Transport and catabolism

Peroxisomes are essential organelles that play a key role in redox signalling and lipid homeostasis. They contribute to many crucial metabolic processes such as fatty acid oxidation, biosynthesis of ether lipids and free radical detoxification. The biogenesis of peroxisomes starts with the early peroxins PEX3, PEX16 and PEX19 and proceeds via several steps. The import of membrane proteins into peroxisomes needs PEX19 for recognition, targeting and insertion via docking at PEX3. Matrix proteins in the cytosol are recognized by peroxisomal targeting signals (PTS) and transported to the docking complex at the peroxisomal membrane. Peroxisomes' deficiencies lead to severe and often fatal inherited peroxisomal disorders (PD). PDs are usually classified in two groups. The first group is disorders of peroxisome biogenesis which include Zellweger syndrome, and the second group is single peroxisomal enzyme deficiencies.

Genes
* icd (KQ929_12260): NADP-dependent isocitrate dehydrogenase [K00031; EC 1.1.1.42]
* fadD (KQ929_08095): long-chain-fatty-acid---CoA ligase [K01897; EC 6.2.1.3]
* nudC (KQ929_19500): NAD(+) diphosphatase [K03426; EC 3.6.1.22]
* katE (KQ929_11710): catalase [K03781; EC 1.11.1.6]
* sodB (KQ929_11260): superoxide dismutase, Fe-Mn family [K04564; EC 1.15.1.1]
* sodA (KQ929_21055): superoxide dismutase, Fe-Mn family [K04564; EC 1.15.1.1]
* sodC (KQ929_11210): superoxide dismutase, Cu-Zn family [K04565; EC 1.15.1.1]
